Pathway: Toluene degradation - Massilia violaceinigra
KEGG pathway mass00623
Organism: Massilia violaceinigra (Prokaryotes > Bacteria > Betaproteobacteria > Massilia)
The steps and any description are KEGG's general ones. This genome's genes are matched to them by orthology.
Only part of this genome's gene assignments is listed here.
Class: Metabolism > Xenobiotics biodegradation and metabolism

Reactions:
- 3-Chloro-2-methyldienelactone => 3-Chloro-2-methylmaleylacetate. 3-Chloro-2-methyldienelactone + H2O <=> 3-Chloro-2-methylmaleylacetate (R09220, EC 3.1.1.45). Catalysed by carboxymethylenebutenolidase: CR152_21110.
- 2-Chloro-5-methyl-cis-dienelactone => 2-Chloro-5-methylmaleylacetate. 2-Chloro-5-methyl-cis-dienelactone + H2O <=> 2-Chloro-5-methylmaleylacetate (R09222, EC 3.1.1.45). Catalysed by carboxymethylenebutenolidase: CR152_21110.
